Regulon: Jcr4S04936.40 targets
Species: Jatropha curcas
Database: PlantRegMap
Method: promoter scan with the factor's binding motif, no further support

Genes with the motif in their promoter (974):
Jcr4S00004.20, Jcr4S00005.160, Jcr4S00006.70, Jcr4S00008.110, Jcr4S00008.390, Jcr4S00009.70, Jcr4S00011.80, Jcr4S00013.180, Jcr4S00021.130, Jcr4S00021.240, Jcr4S00022.290, Jcr4S00027.160, Jcr4S00027.60, Jcr4S00031.240, Jcr4S00033.130, Jcr4S00034.200, Jcr4S00034.50, Jcr4S00034.60, Jcr4S00036.260, Jcr4S00037.250, Jcr4S00037.280, Jcr4S00038.120, Jcr4S00038.140, Jcr4S00038.160, Jcr4S00038.80,
Jcr4S00042.10, Jcr4S00042.160, Jcr4S00043.50, Jcr4S00043.70, Jcr4S00045.10, Jcr4S00045.20, Jcr4S00045.40, Jcr4S00053.10, Jcr4S00053.290, Jcr4S00053.310, Jcr4S00059.110, Jcr4S00061.60, Jcr4S00062.130, Jcr4S00063.140, Jcr4S00065.20, Jcr4S00066.40, Jcr4S00067.120, Jcr4S00072.110, Jcr4S00074.10, Jcr4S00074.20, Jcr4S00075.110, Jcr4S00075.120, Jcr4S00079.120, Jcr4S00080.40, Jcr4S00080.60,
Jcr4S00082.30, Jcr4S00087.210, Jcr4S00089.70, Jcr4S00090.20, Jcr4S00091.10, Jcr4S00091.130, Jcr4S00091.150, Jcr4S00093.40, Jcr4S00094.160, Jcr4S00099.40, Jcr4S00099.60, Jcr4S00100.190, Jcr4S00101.20, Jcr4S00101.60, Jcr4S00103.140, Jcr4S00105.160, Jcr4S00105.90, Jcr4S00106.60, Jcr4S00112.40, Jcr4S00118.160, Jcr4S00123.10, Jcr4S00132.210, Jcr4S00132.50, Jcr4S00135.30, Jcr4S00137.40,
Jcr4S00138.50, Jcr4S00138.70, Jcr4S00141.150, Jcr4S00141.170, Jcr4S00141.60, Jcr4S00141.80, Jcr4S00146.140, Jcr4S00147.20, Jcr4S00148.110, Jcr4S00148.80, Jcr4S00155.100, Jcr4S00155.30, Jcr4S00155.80, Jcr4S00159.60, Jcr4S00166.130, Jcr4S00166.60, Jcr4S00167.130, Jcr4S00168.180, Jcr4S00170.110, Jcr4S00170.180, Jcr4S00170.80, Jcr4S00173.30, Jcr4S00174.80, Jcr4S00175.70, Jcr4S00177.110,
Jcr4S00178.20, Jcr4S00182.110, Jcr4S00182.140, Jcr4S00190.90, Jcr4S00192.90, Jcr4S00197.150, Jcr4S00197.30, Jcr4S00198.130, Jcr4S00205.140, Jcr4S00208.310, Jcr4S00209.50, Jcr4S00210.70, Jcr4S00213.40, Jcr4S00213.60, Jcr4S00213.70, Jcr4S00218.40, Jcr4S00223.80, Jcr4S00227.120, Jcr4S00238.80, Jcr4S00240.270, Jcr4S00241.130, Jcr4S00241.90, Jcr4S00247.120, Jcr4S00253.10, Jcr4S00259.100,
Jcr4S00260.40, Jcr4S00266.100, Jcr4S00266.160, Jcr4S00266.170, Jcr4S00273.150, Jcr4S00275.40, Jcr4S00277.80, Jcr4S00284.40, Jcr4S00287.90, Jcr4S00296.90, Jcr4S00297.100, Jcr4S00297.70, Jcr4S00300.40, Jcr4S00304.30, Jcr4S00313.140, Jcr4S00314.100, Jcr4S00320.120, Jcr4S00326.60, Jcr4S00327.20, Jcr4S00330.20, Jcr4S00332.40, Jcr4S00335.120, Jcr4S00338.20, Jcr4S00340.10, Jcr4S00340.50,
Jcr4S00343.90, Jcr4S00344.30, Jcr4S00346.60, Jcr4S00349.10, Jcr4S00357.30, Jcr4S00359.10, Jcr4S00359.80, Jcr4S00366.20, Jcr4S00366.40, Jcr4S00367.60, Jcr4S00372.20, Jcr4S00379.120, Jcr4S00394.10, Jcr4S00398.90, Jcr4S00401.40, Jcr4S00401.90, Jcr4S00403.10, Jcr4S00412.30, Jcr4S00415.60, Jcr4S00418.80, Jcr4S00425.70, Jcr4S00431.40, Jcr4S00435.60, Jcr4S00439.40, Jcr4S00441.70,
Jcr4S00450.10, Jcr4S00455.60, Jcr4S00464.20, Jcr4S00466.60, Jcr4S00470.40, Jcr4S00476.80, Jcr4S00499.70, Jcr4S00501.30, Jcr4S00502.20, Jcr4S00502.80, Jcr4S00503.20, Jcr4S00508.10, Jcr4S00520.130, Jcr4S00522.10, Jcr4S00523.70, Jcr4S00524.100, Jcr4S00529.40, Jcr4S00534.50, Jcr4S00534.60, Jcr4S00535.130, Jcr4S00538.30, Jcr4S00542.110, Jcr4S00545.10, Jcr4S00547.10, Jcr4S00560.80,
Jcr4S00563.60, Jcr4S00566.20, Jcr4S00576.30, Jcr4S00576.40, Jcr4S00584.110, Jcr4S00584.30, Jcr4S00585.50, Jcr4S00591.100, Jcr4S00603.60, Jcr4S00616.110, Jcr4S00617.130, Jcr4S00618.100, Jcr4S00624.30, Jcr4S00629.110, Jcr4S00633.60, Jcr4S00637.10, Jcr4S00641.30, Jcr4S00649.30, Jcr4S00651.60, Jcr4S00660.70, Jcr4S00661.60, Jcr4S00666.20, Jcr4S00667.20, Jcr4S00670.40, Jcr4S00680.20,
Jcr4S00686.90, Jcr4S00691.20, Jcr4S00691.40, Jcr4S00691.60, Jcr4S00695.60, Jcr4S00700.70, Jcr4S00703.30, Jcr4S00717.10, Jcr4S00719.100, Jcr4S00721.20, Jcr4S00724.50, Jcr4S00730.90, Jcr4S00733.20, Jcr4S00733.50, Jcr4S00750.70, Jcr4S00758.20, Jcr4S00760.40, Jcr4S00769.90, Jcr4S00771.10, Jcr4S00772.40, Jcr4S00776.10, Jcr4S00782.30, Jcr4S00796.40, Jcr4S00801.20, Jcr4S00811.70,
Jcr4S00818.120, Jcr4S00830.10, Jcr4S00842.10, Jcr4S00851.20, Jcr4S00853.60, Jcr4S00858.80, Jcr4S00866.90, Jcr4S00867.110, Jcr4S00868.120, Jcr4S00872.20, Jcr4S00874.50, Jcr4S00898.60, Jcr4S00905.30, Jcr4S00906.50, Jcr4S00907.60, Jcr4S00909.20, Jcr4S00911.10, Jcr4S00911.30, Jcr4S00913.50, Jcr4S00916.30, Jcr4S00917.40, Jcr4S00919.10, Jcr4S00922.40, Jcr4S00923.30, Jcr4S00924.20,
Jcr4S00938.10, Jcr4S00939.30, Jcr4S00945.70, Jcr4S00957.40, Jcr4S00969.70, Jcr4S00978.70, Jcr4S00982.100, Jcr4S00982.110, Jcr4S01008.40, Jcr4S01008.50, Jcr4S01018.80, Jcr4S01070.70, Jcr4S01102.20, Jcr4S01116.80, Jcr4S01134.30, Jcr4S01139.60, Jcr4S01157.10, Jcr4S01161.50, Jcr4S01162.90, Jcr4S01170.20, Jcr4S01173.10, Jcr4S01174.60, Jcr4S01180.40, Jcr4S01180.50, Jcr4S01180.60,
Jcr4S01183.100, Jcr4S01186.20, Jcr4S01187.20, Jcr4S01195.30, Jcr4S01196.10, Jcr4S01196.40, Jcr4S01198.30, Jcr4S01203.20, Jcr4S01203.70, Jcr4S01214.20, Jcr4S01214.30, Jcr4S01220.70, Jcr4S01242.20, Jcr4S01251.10, Jcr4S01258.20, Jcr4S01261.30, Jcr4S01269.70, Jcr4S01276.40, Jcr4S01276.90, Jcr4S01278.10, Jcr4S01285.140, Jcr4S01292.10, Jcr4S01295.10, Jcr4S01301.30, Jcr4S01306.10,
Jcr4S01306.50, Jcr4S01315.40, Jcr4S01341.50, Jcr4S01350.10, Jcr4S01352.90, Jcr4S01355.60, Jcr4S01359.20, Jcr4S01385.30, Jcr4S01391.50, Jcr4S01404.60, Jcr4S01406.50, Jcr4S01415.10, Jcr4S01415.70, Jcr4S01416.130, Jcr4S01416.60, Jcr4S01419.10, Jcr4S01422.50, Jcr4S01470.70, Jcr4S01474.10, Jcr4S01474.130, Jcr4S01478.80, Jcr4S01494.10, Jcr4S01496.20, Jcr4S01509.10, Jcr4S01509.20,
Jcr4S01519.120, Jcr4S01528.50, Jcr4S01531.20, Jcr4S01532.40, Jcr4S01543.10, Jcr4S01547.30, Jcr4S01556.70, Jcr4S01562.10, Jcr4S01573.100, Jcr4S01578.30, Jcr4S01597.40, Jcr4S01616.20, Jcr4S01616.50, Jcr4S01620.10, Jcr4S01621.70, Jcr4S01637.30, Jcr4S01644.60, Jcr4S01653.30, Jcr4S01655.10, Jcr4S01668.20, Jcr4S01681.10, Jcr4S01684.70, Jcr4S01687.10, Jcr4S01707.20, Jcr4S01709.30,
Jcr4S01712.20, Jcr4S01724.50, Jcr4S01728.10, Jcr4S01740.30, Jcr4S01743.60, Jcr4S01748.70, Jcr4S01752.10, Jcr4S01752.60, Jcr4S01756.10, Jcr4S01766.50, Jcr4S01780.40, Jcr4S01782.60, Jcr4S01782.70, Jcr4S01788.20, Jcr4S01788.40, Jcr4S01789.10, Jcr4S01799.20, Jcr4S01816.40, Jcr4S01826.20, Jcr4S01861.40, Jcr4S01862.20, Jcr4S01876.60, Jcr4S01883.30, Jcr4S01884.50, Jcr4S01894.10,
Jcr4S01904.20, Jcr4S01906.50, Jcr4S01914.30, Jcr4S01921.10, Jcr4S01936.80, Jcr4S01955.40, Jcr4S01962.10, Jcr4S01962.90, Jcr4S01963.30, Jcr4S01974.120, Jcr4S01985.60, Jcr4S01993.50, Jcr4S01994.50, Jcr4S02001.40, Jcr4S02026.40, Jcr4S02030.20, Jcr4S02039.40, Jcr4S02039.60, Jcr4S02052.10, Jcr4S02060.20, Jcr4S02112.20, Jcr4S02112.40, Jcr4S02112.50, Jcr4S02146.10, Jcr4S02150.20,
Jcr4S02161.20, Jcr4S02210.20, Jcr4S02229.20, Jcr4S02230.40, Jcr4S02243.40, Jcr4S02246.20, Jcr4S02283.20, Jcr4S02292.30, Jcr4S02312.30, Jcr4S02314.30, Jcr4S02314.40, Jcr4S02325.90, Jcr4S02330.10, Jcr4S02344.60, Jcr4S02358.50, Jcr4S02361.20, Jcr4S02370.20, Jcr4S02388.30, Jcr4S02438.10, Jcr4S02450.10, Jcr4S02473.10, Jcr4S02497.50, Jcr4S02516.30, Jcr4S02534.10, Jcr4S02537.40,
Jcr4S02538.20, Jcr4S02541.70, Jcr4S02545.10, Jcr4S02545.70, Jcr4S02548.20, Jcr4S02548.50, Jcr4S02550.10, Jcr4S02581.40, Jcr4S02587.30, Jcr4S02603.10, Jcr4S02626.30, Jcr4S02643.30, Jcr4S02652.20, Jcr4S02652.70, Jcr4S02662.60, Jcr4S02669.60, Jcr4S02683.30, Jcr4S02711.20, Jcr4S02786.50, Jcr4S02794.60, Jcr4S02802.30, Jcr4S02802.50, Jcr4S02805.100, Jcr4S02840.30, Jcr4S02845.10,
Jcr4S02851.30, Jcr4S02854.10, Jcr4S02858.30, Jcr4S02872.40, Jcr4S02877.60, Jcr4S02881.30, Jcr4S02887.10, Jcr4S02902.40, Jcr4S02905.10, Jcr4S02905.20, Jcr4S02906.10, Jcr4S02906.20, Jcr4S02910.60, Jcr4S02912.30, Jcr4S02918.30, Jcr4S02940.70, Jcr4S02942.30, Jcr4S02962.20, Jcr4S02965.20, Jcr4S02985.60, Jcr4S02999.50, Jcr4S02999.60, Jcr4S03000.20, Jcr4S03000.60, Jcr4S03017.20,
Jcr4S03021.40, Jcr4S03023.50, Jcr4S03071.40, Jcr4S03085.10, Jcr4S03135.10, Jcr4S03171.50, Jcr4S03259.10, Jcr4S03294.40, Jcr4S03306.40, Jcr4S03307.50, Jcr4S03332.20, Jcr4S03335.20, Jcr4S03348.10, Jcr4S03352.30, Jcr4S03361.20, Jcr4S03378.10, Jcr4S03387.10, Jcr4S03388.60, Jcr4S03390.20, Jcr4S03404.10, Jcr4S03407.20, Jcr4S03466.20, Jcr4S03493.70, Jcr4S03497.20, Jcr4S03516.30,
Jcr4S03546.20, Jcr4S03571.20, Jcr4S03578.20, Jcr4S03592.10, Jcr4S03596.20, Jcr4S03659.20, Jcr4S03665.50, Jcr4S03676.20, Jcr4S03698.40, Jcr4S03708.40, Jcr4S03769.10, Jcr4S03773.10, Jcr4S03788.30, Jcr4S03790.40, Jcr4S03879.20, Jcr4S03888.20, Jcr4S03898.30, Jcr4S03900.60, Jcr4S03926.20, Jcr4S03938.20, Jcr4S03941.10, Jcr4S03945.10, Jcr4S03945.40, Jcr4S04065.30, Jcr4S04095.10,
Jcr4S04098.20, Jcr4S04110.20, Jcr4S04148.10, Jcr4S04149.40, Jcr4S04149.50, Jcr4S04151.10, Jcr4S04223.20, Jcr4S04248.40, Jcr4S04255.10, Jcr4S04261.20, Jcr4S04262.50, Jcr4S04316.10, Jcr4S04316.70, Jcr4S04376.50, Jcr4S04434.20, Jcr4S04437.20, Jcr4S04487.20, Jcr4S04488.10, Jcr4S04506.10, Jcr4S04534.40, Jcr4S04549.30, Jcr4S04557.20, Jcr4S04595.10, Jcr4S04623.30, Jcr4S04625.40,
Jcr4S04655.30, Jcr4S04670.20, Jcr4S04717.30, Jcr4S04717.70, Jcr4S04746.10, Jcr4S04746.90, Jcr4S04760.10, Jcr4S04796.20, Jcr4S04796.30, Jcr4S04826.20, Jcr4S04926.20, Jcr4S04963.20, Jcr4S05003.20, Jcr4S05012.30, Jcr4S05023.10, Jcr4S05038.20, Jcr4S05080.10, Jcr4S05085.40, Jcr4S05116.20, Jcr4S05134.30, Jcr4S05165.30, Jcr4S05188.50, Jcr4S05199.30, Jcr4S05221.30, Jcr4S05303.30,
Jcr4S05310.20, Jcr4S05335.10, Jcr4S05351.70, Jcr4S05374.20, Jcr4S05404.40, Jcr4S05415.80, Jcr4S05490.20, Jcr4S05588.30, Jcr4S05593.40, Jcr4S05600.20, Jcr4S05605.30, Jcr4S05620.10, Jcr4S05658.10, Jcr4S05660.30, Jcr4S05668.20, Jcr4S05688.10, Jcr4S05689.40, Jcr4S05715.20, Jcr4S05739.30, Jcr4S05755.30, Jcr4S05777.20, Jcr4S05779.30, Jcr4S05780.20, Jcr4S05795.10, Jcr4S05816.10,
Jcr4S05881.10, Jcr4S05892.20, Jcr4S06035.10, Jcr4S06045.20, Jcr4S06045.40, Jcr4S06051.20, Jcr4S06089.10, Jcr4S06137.20, Jcr4S06149.20, Jcr4S06184.10, Jcr4S06252.20, Jcr4S06282.10, Jcr4S06304.20, Jcr4S06312.30, Jcr4S06354.10, Jcr4S06412.30, Jcr4S06419.10, Jcr4S06453.20, Jcr4S06486.10, Jcr4S06532.20, Jcr4S06555.10, Jcr4S06578.20, Jcr4S06583.10, Jcr4S06628.30, Jcr4S06655.30,
Jcr4S06705.20, Jcr4S06706.10, Jcr4S06752.20, Jcr4S06784.10, Jcr4S06790.60, Jcr4S06898.80, Jcr4S06930.40, Jcr4S06982.20, Jcr4S06989.10, Jcr4S07026.30, Jcr4S07050.20, Jcr4S07097.10, Jcr4S07108.10, Jcr4S07158.20, Jcr4S07166.20, Jcr4S07180.20, Jcr4S07307.30, Jcr4S07316.20, Jcr4S07327.10, Jcr4S07358.40, Jcr4S07377.50, Jcr4S07404.20, Jcr4S07421.10, Jcr4S07442.20, Jcr4S07447.20,
Jcr4S07483.20, Jcr4S07487.20, Jcr4S07494.10, Jcr4S07494.30, Jcr4S07494.70, Jcr4S07517.10, Jcr4S07536.10, Jcr4S07539.40, Jcr4S07610.10, Jcr4S07622.40, Jcr4S07694.30, Jcr4S07719.50, Jcr4S07722.10, Jcr4S07782.30, Jcr4S07807.20, Jcr4S07908.10, Jcr4S07987.10, Jcr4S08015.20, Jcr4S08026.10, Jcr4S08055.20, Jcr4S08055.30, Jcr4S08101.30, Jcr4S08133.30, Jcr4S08184.10, Jcr4S08271.10,
Jcr4S08335.20, Jcr4S08351.10, Jcr4S08404.10, Jcr4S08409.10, Jcr4S08431.30, Jcr4S08441.10, Jcr4S08457.20, Jcr4S08467.20, Jcr4S08472.20, Jcr4S08473.40, Jcr4S08473.50, Jcr4S08518.20, Jcr4S08521.20, Jcr4S08535.40, Jcr4S08554.20, Jcr4S08591.10, Jcr4S08604.10, Jcr4S08626.10, Jcr4S08655.20, Jcr4S08686.10, Jcr4S08772.30, Jcr4S08828.10, Jcr4S08849.20, Jcr4S08971.30, Jcr4S09061.10,
Jcr4S09068.20, Jcr4S09122.20, Jcr4S09122.50, Jcr4S09141.20, Jcr4S09202.10, Jcr4S09221.20, Jcr4S09326.30, Jcr4S09348.40, Jcr4S09358.20, Jcr4S09389.20, Jcr4S09408.10, Jcr4S09411.10, Jcr4S09440.10, Jcr4S09500.10, Jcr4S09623.10, Jcr4S09637.20, Jcr4S09658.20, Jcr4S09697.30, Jcr4S09706.30, Jcr4S09731.30, Jcr4S09766.10, Jcr4S09771.10, Jcr4S09802.20, Jcr4S09833.10, Jcr4S10051.20,
Jcr4S10051.30, Jcr4S10074.20, Jcr4S10152.30, Jcr4S10187.20, Jcr4S10251.20, Jcr4S10381.10, Jcr4S10464.20, Jcr4S10512.10, Jcr4S10562.10, Jcr4S10732.10, Jcr4S10928.70, Jcr4S10932.30, Jcr4S11064.10, Jcr4S11093.30, Jcr4S11100.20, Jcr4S11127.10, Jcr4S11127.20, Jcr4S11136.10, Jcr4S11182.20, Jcr4S11201.10, Jcr4S11308.10, Jcr4S11397.10, Jcr4S11416.10, Jcr4S11435.10, Jcr4S11435.20,
Jcr4S11438.20, Jcr4S11523.10, Jcr4S11523.20, Jcr4S11565.10, Jcr4S11637.10, Jcr4S11855.20, Jcr4S11953.10, Jcr4S11998.10, Jcr4S12033.20, Jcr4S12092.30, Jcr4S12201.10, Jcr4S12296.20, Jcr4S12360.10, Jcr4S12451.10, Jcr4S12569.10, Jcr4S12576.10, Jcr4S12790.10, Jcr4S12843.20, Jcr4S12974.30, Jcr4S12978.10, Jcr4S13013.30, Jcr4S13064.10, Jcr4S13084.10, Jcr4S13128.20, Jcr4S13140.30,
Jcr4S13182.20, Jcr4S13186.20, Jcr4S13188.10, Jcr4S13256.10, Jcr4S13261.20, Jcr4S13297.20, Jcr4S13323.60, Jcr4S13343.10, Jcr4S13343.20, Jcr4S13372.10, Jcr4S13414.10, Jcr4S13482.10, Jcr4S13516.40, Jcr4S13553.10, Jcr4S13626.20, Jcr4S13691.20, Jcr4S13826.10, Jcr4S13852.20, Jcr4S13928.20, Jcr4S14043.20, Jcr4S14046.10, Jcr4S14096.10, Jcr4S14193.10, Jcr4S14279.10, Jcr4S14329.20,
Jcr4S14360.10, Jcr4S14610.10, Jcr4S14992.10, Jcr4S15071.10, Jcr4S15102.40, Jcr4S15579.10, Jcr4S15586.10, Jcr4S15587.10, Jcr4S15600.10, Jcr4S15630.10, Jcr4S15642.20, Jcr4S15692.10, Jcr4S15774.40, Jcr4S15805.10, Jcr4S15820.20, Jcr4S15883.10, Jcr4S15886.10, Jcr4S15982.20, Jcr4S16034.10, Jcr4S16086.30, Jcr4S16119.10, Jcr4S16200.30, Jcr4S16255.10, Jcr4S16285.20, Jcr4S16409.20,
Jcr4S16724.10, Jcr4S16728.20, Jcr4S16786.10, Jcr4S16786.20, Jcr4S16850.20, Jcr4S16898.20, Jcr4S16950.20, Jcr4S16987.20, Jcr4S16994.40, Jcr4S16995.40, Jcr4S17092.10, Jcr4S17700.10, Jcr4S17852.10, Jcr4S17891.10, Jcr4S18409.20, Jcr4S18848.10, Jcr4S18892.10, Jcr4S18999.10, Jcr4S19124.10, Jcr4S19652.10, Jcr4S19691.10, Jcr4S19759.20, Jcr4S19867.20, Jcr4S20032.30, Jcr4S20074.20,
Jcr4S20134.30, Jcr4S20160.20, Jcr4S20177.10, Jcr4S20369.20, Jcr4S20380.10, Jcr4S20380.30, Jcr4S20496.20, Jcr4S20518.10, Jcr4S20545.10, Jcr4S20621.10, Jcr4S21010.10, Jcr4S21135.10, Jcr4S21237.10, Jcr4S21284.10, Jcr4S21288.20, Jcr4S21344.20, Jcr4S21401.10, Jcr4S21498.10, Jcr4S21842.20, Jcr4S21911.10, Jcr4S21924.10, Jcr4S22003.10, Jcr4S22412.10, Jcr4S22425.10, Jcr4S22448.10,
Jcr4S22460.10, Jcr4S22921.10, Jcr4S23161.10, Jcr4S23525.10, Jcr4S23862.10, Jcr4S23916.10, Jcr4S24221.10, Jcr4S24241.10, Jcr4S24285.10, Jcr4S25125.10, Jcr4S25271.10, Jcr4S25510.10, Jcr4S25528.10, Jcr4S25978.10, Jcr4S26407.50, Jcr4S26430.20, Jcr4S26688.10, Jcr4S26949.10, Jcr4S27372.20, Jcr4S27470.10, Jcr4S27502.10, Jcr4S27747.10, Jcr4S27978.10, Jcr4S28232.20, Jcr4S28288.30,
Jcr4U28991.10, Jcr4U29046.40, Jcr4U29104.20, Jcr4U29208.20, Jcr4U29226.30, Jcr4U29301.10, Jcr4U29314.10, Jcr4U29414.20, Jcr4U29681.10, Jcr4U29707.10, Jcr4U29711.10, Jcr4U29722.20, Jcr4U29790.10, Jcr4U29852.10, Jcr4U29852.20, Jcr4U29863.10, Jcr4U29908.10, Jcr4U29912.10, Jcr4U30482.20, Jcr4U30760.10, Jcr4U30885.10, Jcr4U30900.10, Jcr4U30906.10, Jcr4U30944.20, Jcr4U30952.30,
Jcr4U30956.10, Jcr4U31032.10, Jcr4U31095.20, Jcr4U31115.10, Jcr4U31269.10, Jcr4U31319.20, Jcr4U31372.20, Jcr4U31451.10, Jcr4U32205.10, Jcr4U32905.10, Jcr4U32910.10, Jcr4U33184.10, Jcr4U34365.10, Jcr4U34732.10, Jcr4U35215.10, Jcr4U35266.20, Jcr4U35415.10, Jcr4U35497.10, Jcr4U35642.10, Jcr4U35815.10, Jcr4U36147.10, Jcr4U37753.10, Jcr4U37925.10, Jcr4U38951.10
